RNA biosynthesis > RNA polymerase II-dependent transcription > transcription initiation > TFIIh basal transcription factor complex > core module > component TFB2
Brassica oleracea, MapMan bin assignment (PLAZA 5.0)

Identifier: 15.3.3.5.1.5
Parent bin: RNA biosynthesis > RNA polymerase II-dependent transcription > transcription initiation > TFIIh basal transcription factor complex > core module

Genes assigned to this bin (1):
- BolC1t02496H
